D-glucarate degradation in Bordetella flabilis

Class: Carbohydrate acid metabolism. Proteins placed by automatic annotation (unreviewed entries).

Sub-pathway: 2,5-dioxopentanoate from D-glucarate
Step 2 of 2: 5-dehydro-4-deoxyglucarate dehydratase (EC 4.2.1.41). Genes: BAU07_08535 (A0A193GBE3)
  5-dehydro-4-deoxy-D-glucarate + H(+) = 2,5-dioxopentanoate + CO2 + H2O [RHEA:24608]
